Sulfur relay system - Harpegnathos saltator (Jerdon's jumping ant)
KEGG pathway hst04122
Organism: Harpegnathos saltator (Jerdon's jumping ant) (Eukaryotes > Animals > Insects > Hymenoptera)
The steps and any description are KEGG's general ones. This genome's genes are matched to them by orthology.
Class: Genetic Information Processing > Folding, sorting and degradation

Interactions and regulation (reference wiring, genes placed by orthology):
  Key: -> activation, -| inhibition, => induced expression, =| repressed expression, --- binding, -+- dissociation, ..> indirect effect, -/- lost interaction, ... state change.
  Ctu1 -> Ctu2
  Nfs1 -> Uba4
  Urm1 -> Uba4
  Mocs2B --- Uba4

Genes:
  Nfs1 (105191199): probable cysteine desulfurase, mitochondrial [K04487; EC 2.8.1.7]
  Urm1 (105182640): ubiquitin-related modifier 1 [K12161]
  Uba4 (105190206): adenylyltransferase and sulfurtransferase MOCS3 isoform X1 [K11996; EC 2.7.7.80, 2.8.1.11]
  Ctu1 (105181516): cytoplasmic tRNA 2-thiolation protein 1 [K14168; EC 2.7.7.-]
  Ctu2 (105182015): cytoplasmic tRNA 2-thiolation protein 2 [K14169]
  Mocs2B (105182854): molybdopterin synthase catalytic subunit [K03635; EC 2.8.1.12]
  112590036: uncharacterized protein LOC112590036 [K03637; EC 4.6.1.17]
